Eukaryotic Translation Initiation

Organism: Danio rerio
Source: Reactome R-DRE-72613; GO: translational initiation (GO:0006413)

Inferred computationally, by protein orthology, from the curated human pathway; names of forms and residue numbers follow that pathway's proteins.

Parent pathway: Translation
Contains the pathways:
- Cap-dependent Translation Initiation
- L13a-mediated translational silencing of Ceruloplasmin expression

PMID: 20444697

Members (sub-pathways included) (103): F1QFV6, eif1axb, eif2b1, eif2b2, eif2b3, eif2b5, eif2s1b, eif2s2, eif2s3, eif3a, eif3ba, eif3c, eif3d, eif3ea, eif3g, eif3hb, eif3i, eif3ja, eif3k, eif3l, eif3m, eif4a1b, eif4a2, eif4ba, eif4ea, eif4ebp1, eif4h, eif5, pabpc1a, rpl10, rpl10a, rpl11, rpl12, rpl13, rpl13a, rpl14, rpl15, rpl17, rpl18, rpl18a, rpl19, rpl21, rpl22, rpl22l1, rpl23, rpl23a, rpl24, rpl26, rpl27, rpl29, rpl3, rpl30, rpl31, rpl32, rpl34, rpl35, rpl35a, rpl36, rpl36a, rpl38, rpl39, rpl4, rpl5b, rpl6, rpl7, rpl7a, rpl8, rplp0, rplp1, rplp2b, rps10, rps11, rps12, rps13, rps14, rps15, rps15a, rps16, rps18, rps19, rps2, rps20, rps21, rps23, rps25, rps26, rps26l, rps27.2, rps27a, rps27l, rps28, rps29, rps3, rps3a, rps4x, rps5, rps6, rps7, rps8b, rps9, rpsa, ubc, zgc:114188